Polyketide sugar unit biosynthesis - Serratia odorifera
KEGG pathway sof00523
Organism: Serratia odorifera (Prokaryotes > Bacteria > Enterobacteria > Serratia)
Genes are placed on KEGG's reference pathway by orthology. The organism may not use every step.
Class: Metabolism > Metabolism of terpenoids and polyketides

dTDP-L-Rha biosynthesis, Glc-1P => dTDP-L-Rha (module M00793, partly present)
(1) D-Glucose 1-phosphate => dTDP-glucose. dTTP + D-Glucose 1-phosphate <=> Diphosphate + dTDP-glucose (R02328, EC 2.7.7.24). Catalysed by glucose-1-phosphate thymidylyltransferase: rmlA2 (NCTC11214_01912).
(2) dTDP-glucose => dTDP-4-oxo-6-deoxy-D-glucose. dTDP-glucose <=> dTDP-4-oxo-6-deoxy-D-glucose + H2O (R06513, EC 4.2.1.46). Catalysed by dTDP-glucose 4,6-dehydratase: rffG_1 (NCTC11214_01911).
(3) dTDP-4-oxo-6-deoxy-D-glucose => dTDP-4-dehydro-beta-L-rhamnose. Reaction R06514. No gene is listed for this step.
(4) dTDP-4-dehydro-beta-L-rhamnose => dTDP-L-rhamnose. Reaction R02777. No gene is listed for this step.
